# Pou3f1
Organism: Mus musculus (translated from human by orthology)
Evidence: text mining, prediction, high-throughput screens or automatic expansion of pathway diagrams; not curated as such by hand
Identifier: P21952
Protein name: POU domain, class 3, transcription factor 1

Text-mined or predicted regulation:
- Pou3f1 (POU domain, class 3, transcription factor 1) induces transcription of Pou3f1 [ExTRI; PMID 7690239, 8985119, 9032292, 9742157]
- E2f4 (Transcription factor E2F4) regulates transcription of Pou3f1 [PAZAR, DoRothEA confidence D; PMID 21247883]
- Stat1 induces transcription of Pou3f1 [ExTRI, PAZAR, DoRothEA confidence D; PMID 20687925]
- Tal1 (T-cell acute lymphocytic leukemia protein 1 homolog) regulates transcription of Pou3f1 [PAZAR, DoRothEA confidence D; PMID 21795385]
- Transcription factors without a cited paper, each regulates transcription of Pou3f1: Cebpa, Sox2 [ARACNe-GTEx, PAZAR, DoRothEA confidence D]; Ctcf, Egr1, Esr1, Fos, Foxa1, Gata3, Hnf4a, Mitf, Prdm14, Tfap2c, Znf263 [PAZAR, DoRothEA confidence D]; Mbd2 [ReMap, DoRothEA confidence D]